FAD biosynthesis in Sphingomonas parva (ex Maeng et al. 2020)

Class: Cofactor biosynthesis. Proteins placed by automatic annotation (unreviewed entries).

Sub-pathway: FAD from FMN
Step 1 of 1: FAD synthase (EC 2.7.7.2); riboflavin kinase (EC 2.7.1.26). Genes: E2493_17750 (A0A4Y8ZLN0)
  FMN + ATP + H(+) = FAD + diphosphate [RHEA:17237]
  riboflavin + ATP = FMN + ADP + H(+) [RHEA:14357]
